Menaquinone biosynthesis in Helicobacter jaachi

Class: Quinol/quinone metabolism. Proteins placed by automatic annotation (unreviewed entries).

Sub-pathway: menaquinol from 1,4-dihydroxy-2-naphthoate
Step 2 of 2: demethylmenaquinone methyltransferase (EC 2.1.1.163). Genes: ubiE (LS71_005545, A0A4U8T9M5)
  a 2-demethylmenaquinol + S-adenosyl-L-methionine = a menaquinol + S-adenosyl-L-homocysteine + H(+) [RHEA:42640]

Not placed at a step:
Member: aminodeoxyfutalosine synthase (EC 2.5.1.120). Genes: mqnE (LS71_006220, A0A4U8T9B4)
  3-[(1-carboxyvinyl)-oxy]benzoate + S-adenosyl-L-methionine + H2O = 6-amino-6-deoxyfutalosine + hydrogencarbonate + L-methionine + H(+) [RHEA:33075]
Member: cyclic dehypoxanthinyl futalosine synthase (EC 1.21.98.1). Genes: mqnC (LS71_006080, A0A4U8T9D7)
  dehypoxanthine futalosine + S-adenosyl-L-methionine = cyclic dehypoxanthinylfutalosinate + 5'-deoxyadenosine + L-methionine + H(+) [RHEA:33083]
Member: 5,8-dihydroxy-2-naphthoate synthase (EC 4.1.99.29). Genes: mqnD (LS71_001245, A0A4U8TBT9)
  cyclic dehypoxanthinylfutalosinate = 1,4-dihydroxy-6-naphthoate + dihydroxyacetone [RHEA:33087]
Member: chorismate dehydratase (EC 4.2.1.151). Genes: mqnA (LS71_001140, A0A4U8TF90)
  chorismate = 3-[(1-carboxyvinyl)-oxy]benzoate + H2O [RHEA:40051]
